Protein translocation > chloroplast > outer envelope insertion system
Acer truncatum, MapMan bin assignment (PLAZA 5.0)

Identifier: 23.1.1
Parent bin: Protein translocation > chloroplast
Child terms with annotated genes: Protein translocation > chloroplast > outer envelope insertion system > chaperone (AKR2) (1)

Protein translocation > chloroplast > outer envelope insertion system > chaperone (AKR2) (1):
Atru.chr8.1048
